Pathway: Styrene degradation - Thermomonospora curvata
KEGG pathway tcu00643
Organism: Thermomonospora curvata (Prokaryotes > Bacteria > Actinomycetota > Thermomonospora)
Derived from the reference map by orthology, which does not show that the pathway is active here.
Class: Metabolism > Xenobiotics biodegradation and metabolism

Reactions:
* Homogentisate => 4-Maleylacetoacetate. Homogentisate + Oxygen <=> 4-Maleylacetoacetate (R02519, EC 1.13.11.5). Catalysed by homogentisate 1,2-dioxygenase: Tcur_0957, Tcur_0709.
* 4-Fumarylacetoacetate => Fumarate + Acetoacetate. Acetoacetate + Fumarate <=> 4-Fumarylacetoacetate + H2O (R01364, EC 3.7.1.2). Catalysed by fumarylacetoacetase: Tcur_0706.
* Acrylamide => Acrylic acid. Acrylic acid + Ammonia <=> Acrylamide + H2O (R05551, EC 3.5.1.4). Catalysed by amidase: Tcur_1346, Tcur_3358, Tcur_1781, Tcur_0618.
* 3-Vinylcatechol => 2-Hydroxy-6-oxoocta-2,4,7-trienoate. 3-Vinylcatechol + Oxygen <=> 2-Hydroxy-6-oxoocta-2,4,7-trienoate (R05404, EC 1.13.11.2). Catalysed by catechol 2,3-dioxygenase: Tcur_0529.
* 2-Phenylacetamide => Phenylacetic acid. 2-Phenylacetamide + H2O <=> Phenylacetic acid + Ammonia (R02540, EC 3.5.1.4). Catalysed by amidase: Tcur_1346, Tcur_3358, Tcur_1781, Tcur_0618.
